Polyunsaturated fatty acid biosynthesis in Scyliorhinus torazame

Class: Lipid metabolism. Proteins placed by automatic annotation (unreviewed entries).

Other members. Genes: scyTo_0001909 (A0A401PGM1), scyTo_0001910 (A0A401PGS3)
